MapMan bin: Protein biosynthesis > cytosolic ribosome > small subunit (SSU) > SSU processome > Rrp9/YAO1 assembly factor
Species: Galdieria sulphuraria
Database: MapMan bin assignment (Mercator4 X4, Ensembl Plants 39)
Identifier: 17.1.2.2.1
Parent bin: Protein biosynthesis > cytosolic ribosome > small subunit (SSU) > SSU processome

Genes assigned to this bin (1):
- Gasu_36440 (nucleic acid binding protein)
